Staphyloxanthin biosynthesis in Haloferula luteola

Class: Carotenoid biosynthesis. Proteins placed by automatic annotation (unreviewed entries).

Other members. Genes: HNR46_000859 (A0A840VCQ4)
